Pathway: Sulfur relay system - Varunaivibrio sulfuroxidans
KEGG pathway vsu04122
Organism: Varunaivibrio sulfuroxidans (Prokaryotes > Bacteria > Alphaproteobacteria > Varunaivibrio)
The steps and any description are KEGG's general ones. This genome's genes are matched to them by orthology.
Class: Genetic Information Processing > Folding, sorting and degradation

## Interactions and regulation (reference wiring, genes placed by orthology)
* nifS/P3M64_13290 [iscS]/P3M64_13295 [iscS] activates sseA/P3M64_10630 [TST]/P3M64_10650 [TST].
* nifS/P3M64_13290 [iscS]/P3M64_13295 [iscS] activates P3M64_00855 [tusA]/P3M64_02445 [tusA].
* P3M64_00855 [tusA]/P3M64_02445 [tusA] activates tusD.
* tusD activates P3M64_01040 [tusC] and P3M64_14300 [tusE].
* P3M64_14300 [tusE] activates mnmA by binding.
* moaD binds moeB.
* moaD activates P3M64_04855 [MOCS2B].
* nifS/P3M64_13290 [iscS]/P3M64_13295 [iscS] activates moeB.
* tusB activates P3M64_01040 [tusC].

## Genes
* P3M64_13290: cysteine desulfurase family protein [K04487; EC 2.8.1.7]
* P3M64_13295: IscS subfamily cysteine desulfurase [K04487; EC 2.8.1.7]
* nifS (P3M64_06765): cysteine desulfurase NifS [K04487; EC 2.8.1.7]
* P3M64_10630: sulfurtransferase [K01011; EC 2.8.1.1, 2.8.1.2]
* P3M64_10650: rhodanese-like domain-containing protein [K01011; EC 2.8.1.1, 2.8.1.2]
* sseA (P3M64_03480): 3-mercaptopyruvate sulfurtransferase [K01011; EC 2.8.1.1, 2.8.1.2]
* P3M64_00855: sulfurtransferase TusA family protein [K04085; EC 2.8.1.-]
* P3M64_02445: sulfurtransferase TusA family protein [K04085; EC 2.8.1.-]
* tusB (P3M64_01035): sulfurtransferase complex subunit TusB [K07237]
* P3M64_01040: DsrE family protein [K07236]
* tusD (P3M64_01045): sulfurtransferase complex subunit TusD [K07235; EC 2.8.1.-]
* P3M64_14300: TusE/DsrC/DsvC family sulfur relay protein [K11179; EC 2.8.1.-]
* mnmA (P3M64_13345): tRNA 2-thiouridine(34) synthase MnmA [K00566; EC 2.8.1.13]
* P3M64_04855: molybdenum cofactor biosynthesis protein MoaE [K03635; EC 2.8.1.12]
* moaA (P3M64_04270): GTP 3',8-cyclase MoaA [K03639; EC 4.1.99.22]
* moaD (P3M64_04860): molybdopterin converting factor subunit 1 [K03636]
* moeB (P3M64_08030): molybdopterin-synthase adenylyltransferase MoeB [K21029; EC 2.7.7.80]
* moaC (P3M64_03095): cyclic pyranopterin monophosphate synthase MoaC [K03637; EC 4.6.1.17]
* moaB (P3M64_11775): molybdenum cofactor biosynthesis protein B [K03638; EC 2.7.7.75]
